Organism: Beta vulgaris subsp. vulgaris
Source: MapMan bin assignment (MapMan store resource 534)

Genes assigned to this bin (1):
- bv6_154870_esmc

MapMan bin: RNA processing > organelle machinery > RNA modification > C-to-U RNA editing > PPR-type RNA editing factor activities > RNA editing factor (CRR28)
Identifier: 16.6.2.2.4.46
Parent bin: RNA processing > organelle machinery > RNA modification > C-to-U RNA editing > PPR-type RNA editing factor activities
